RNA biosynthesis > transcriptional regulation > transcription factor (BSD)
Populus trichocarpa, MapMan bin assignment (PLAZA 5.0)

Identifier: 15.5.33
Parent bin: RNA biosynthesis > transcriptional regulation

Genes assigned to this bin (13):
LOC127904732, LOC7482243, LOC7454234, LOC7465556, LOC7497317, Potri.015G050700, LOC7497303, LOC7483906, LOC7488630, LOC112325972, LOC7469103, LOC7459870, LOC7474673
